Folate biosynthesis in Thermococcus onnurineus NA1
Subsystem of KBase model GCF_000018365.1, a genome-scale metabolic model of Thermococcus onnurineus NA1. It holds 9 reactions and 2 genes.
The model file names no subsystems; reactions are grouped by the subsystem or pathway that their identifiers have in BiGG, VMH, KEGG or MetaCyc, so a group may be only a fragment of its pathway.

reaction | equation | compartment | EC | gene rule | PMID
rxn02201_c0: 2-amino-4-hydroxy-6-hydroxymethyl-7,8-dihydropteridine-diphosphate:4-aminobenzoate 2-amino-4-hydroxydihydropteridine-6-methenyltransferase | ABEE + 2-Amino-4-hydroxy-6-hydroxymethyl-7-8-dihydropteridinediphosphate → PPi + H+ + Dihydropteroate | cytosol | 2.5.1.15 | folP [TON_RS02020] | -
rxn02200_c0: 2-amino-4-hydroxy-6-hydroxymethyl-7,8-dihydropteridine:4-aminobenzoate 2-amino-4-hydroxydihydropteridine-6-methenyltransferase | ABEE + 6-hydroxymethyl dihydropterin ⇌ H2O + Dihydropteroate | cytosol | 2.5.1.15 | folP [TON_RS02020] | -
rxn01603_c0: 7,8-dihydropteroate:L-glutamate ligase (ADP-forming) | ATP + L-Glutamate + Dihydropteroate → ADP + Phosphate + H+ + Dihydrofolate | cytosol | 6.3.2.12, 6.3.2.17 | - | -
rxn00302_c0: GTP 8,9-hydrolase | H2O + GTP → Formamidopyrimidine nucleoside triphosphate | cytosol | 3.5.4.16 | TON_RS03900 | -
rxn03419_c0: formamidopyrimidine nucleoside triphosphate amidohydrolase | H2O + Formamidopyrimidine nucleoside triphosphate ⇌ Formate + H+ + 2,5-Diaminopyrimidine nucleoside triphosphate | cytosol | 3.5.4.16 | TON_RS03900 | -
rxn03421_c0: 2,5-Diaminopyrimidine nucleoside triphosphate mutase | 2,5-Diaminopyrimidine nucleoside triphosphate ⇌ 2,5-Diamino-6-(5'-triphosphoryl-3',4'-trihydroxy-2'-oxopentyl)- amino-4-oxopyrimidine | cytosol | 3.5.4.16 | TON_RS03900 | -
rxn03174_c0: 2-Amino-4-hydroxy-6-(erythro-1,2,3-trihydroxypropyl) dihydropteridine triphosphate hydrolase | 2,5-Diamino-6-(5'-triphosphoryl-3',4'-trihydroxy-2'-oxopentyl)- amino-4-oxopyrimidine → H2O + 7,8-Dihydroneopterin 3'-triphosphate | cytosol | 3.5.4.16 | TON_RS03900 | -
rxn03167_c0: 2-Amino-4-hydroxy-6-(erythro-1,2,3-trihydroxypropyl) dihydropteridine triphosphate phosphohydrolase (alkaline optimum) | 3 H2O + 7,8-Dihydroneopterin 3'-triphosphate → 3 Phosphate + 3 H+ + Dihydroneopterin | cytosol | 3.1.3.1 | - | -
rxn02504_c0: 2-amino-4-hydroxy-6-(D-erythro-1,2,3-trihydroxypropyl)-7,8-dihydropteridine glycolaldehyde-lyase | Dihydroneopterin → Glycolaldehyde + 6-hydroxymethyl dihydropterin | cytosol | 4.1.2.25 | - | -

Genes: folP, TON_RS03900